A KEGG organism pathway
Organism: Aptenodytes forsteri (emperor penguin) (Eukaryotes > Animals > Birds > other Neoaves)
Derived from the reference map by orthology, which does not show that the pathway is active here.
Only part of this genome's gene assignments is listed here.

## Reactions
- Riboflavin => FMN. ATP + Riboflavin <=> ADP + FMN (R00549, EC 2.7.1.26). Catalysed by riboflavin kinase: RFK (103903963), 103903975.
- FMN => FAD. ATP + FMN <=> Diphosphate + FAD (R00161, EC 2.7.7.2). Catalysed by FAD synthetase: FLAD1 (103905535).
- FMN => Riboflavin. FMN + H2O <=> Riboflavin + Orthophosphate (R00548, EC 3.1.3.2). Catalysed by tartrate-resistant acid phosphatase type 5: ACP5 (103899594); low molecular weight phosphotyrosine protein phosphatase: ACP1 (103895875); lysosomal acid phosphatase: ACP2 (103897475).
- FAD => FMN. FAD + H2O <=> AMP + FMN (R00160, EC 3.6.1.9). Catalysed by ectonucleotide pyrophosphatase/phosphodiesterase family member 1/3: ENPP1 (103900755), ENPP3 (103900814).

The pathway described above: Riboflavin metabolism - Aptenodytes forsteri (emperor penguin)
KEGG pathway afor00740
Class: Metabolism > Metabolism of cofactors and vitamins
